RNA biosynthesis > DNA-dependent RNA polymerase complexes > RNA polymerase I complex > subunit NRPA5
Lotus japonicus, MapMan bin assignment (MapMan store resource 543)

Identifier: 15.1.1.4
Parent bin: RNA biosynthesis > DNA-dependent RNA polymerase complexes > RNA polymerase I complex

Genes assigned to this bin (2):
- lotjagi2g1v0219500
- lotjagi4g1v0457100
